Malonyl-CoA biosynthesis in Lachnobacterium bovis

Class: Lipid metabolism. Proteins placed by automatic annotation (unreviewed entries).

Sub-pathway: malonyl-CoA from acetyl-CoA
Step 1 of 1: biotin carboxylase (EC 6.3.4.14). Genes: SAMN02910429_01466 (A0A1H9T4V5)
  N(6)-biotinyl-L-lysyl-[protein] + hydrogencarbonate + ATP = N(6)-carboxybiotinyl-L-lysyl-[protein] + ADP + phosphate + H(+) [RHEA:13501]
Step 1 of 1: acetyl-CoA carboxytransferase (EC 2.1.3.15). Genes: SAMN02910429_01468 (A0A1H9T3K3), accD (SAMN02910429_01467, A0A1H9T3V5)
  N(6)-carboxybiotinyl-L-lysyl-[protein] + acetyl-CoA = N(6)-biotinyl-L-lysyl-[protein] + malonyl-CoA [RHEA:54728]
